RARS2: predicted functional interactions
Reactome functional interaction network. Organism: Homo sapiens.

RARS2 has a predicted functional interaction (classifier score) with AARS2 (0.92), SARS2 (0.89), TARS2 (0.92), TRMT10C (0.90), TUFM (0.95), YARS2 (0.96).